# Valine, leucine and isoleucine degradation - Aquipseudomonas campi
KEGG pathway pcam00280
Organism: Aquipseudomonas campi (Prokaryotes > Bacteria > other Gammaproteobacteria > Aquipseudomonas)
Projected from a reference pathway through KEGG orthologs, so not all of it need apply to this organism.
Class: Metabolism > Amino acid metabolism

## Leucine degradation, leucine => acetoacetate + acetyl-CoA (module M00036, complete in this genome)
(1) L-Leucine <=> 4-Methyl-2-oxopentanoate. L-Leucine + 2-Oxoglutarate <=> 4-Methyl-2-oxopentanoate + L-Glutamate (R01090, EC 2.6.1.42). Catalysed by branched-chain amino acid aminotransferase: HNE05_15420, HNE05_04815.
(2) 4-Methyl-2-oxopentanoate + Enzyme N6-(lipoyl)lysine => [Dihydrolipoyllysine-residue (2-methylpropanoyl)transferase] S-(3-methylbutanoyl)dihydrolipoyllysine. 4-Methyl-2-oxopentanoate + Thiamin diphosphate <=> 3-Methyl-1-hydroxybutyl-ThPP + CO2 (R07601, EC 1.2.4.4). Catalysed by 2-oxoisovalerate dehydrogenase E1 component subunit alpha: HNE05_04220; 2-oxoisovalerate dehydrogenase E1 component subunit beta: HNE05_04215. Then: 3-Methyl-1-hydroxybutyl-ThPP + Enzyme N6-(lipoyl)lysine <=> [Dihydrolipoyllysine-residue (2-methylpropanoyl)transferase] S-(3-methylbutanoyl)dihydrolipoyllysine + Thiamin diphosphate (R07602, EC 1.2.4.4). Catalysed by 2-oxoisovalerate dehydrogenase E1 component subunit alpha: HNE05_04220; 2-oxoisovalerate dehydrogenase E1 component subunit beta: HNE05_04215.
(3) [Dihydrolipoyllysine-residue (2-methylpropanoyl)transferase] S-(3-methylbutanoyl)dihydrolipoyllysine => 3-Methylbutanoyl-CoA + Enzyme N6-(dihydrolipoyl)lysine. 3-Methylbutanoyl-CoA + Enzyme N6-(dihydrolipoyl)lysine <=> CoA + [Dihydrolipoyllysine-residue (2-methylpropanoyl)transferase] S-(3-methylbutanoyl)dihydrolipoyllysine (R04097, EC 2.3.1.168). Catalysed by 2-oxoisovalerate dehydrogenase E2 component (dihydrolipoyl transacylase): HNE05_04210.
(4) Enzyme N6-(dihydrolipoyl)lysine => Enzyme N6-(lipoyl)lysine. Enzyme N6-(dihydrolipoyl)lysine + NAD+ <=> Enzyme N6-(lipoyl)lysine + NADH + H+ (R07618, EC 1.8.1.4). Catalysed by dihydrolipoyl dehydrogenase: lpdA (HNE05_04205), lpdA (HNE05_07265), lpdA (HNE05_08995).
(5) From the product of step 3: 3-Methylbutanoyl-CoA => 3-Methylcrotonyl-CoA. 3-Methylbutanoyl-CoA + FAD <=> 3-Methylcrotonyl-CoA + FADH2 (R04095, EC 1.3.8.4, 1.3.8.7). Catalysed by acyl-CoA dehydrogenase: HNE05_07015, HNE05_07905; isovaleryl-CoA dehydrogenase: HNE05_00825, HNE05_07920.
(6) 3-Methylcrotonyl-CoA => 3-Methylglutaconyl-CoA. ATP + 3-Methylcrotonyl-CoA + HCO3- <=> ADP + Orthophosphate + 3-Methylglutaconyl-CoA (R04138, EC 6.4.1.4). Catalysed by 3-methylcrotonyl-CoA carboxylase alpha subunit: HNE05_07935; 3-methylcrotonyl-CoA carboxylase beta subunit: HNE05_07925.
(7) 3-Methylglutaconyl-CoA <=> (S)-3-Hydroxy-3-methylglutaryl-CoA. (S)-3-Hydroxy-3-methylglutaryl-CoA <=> 3-Methylglutaconyl-CoA + H2O (R02085, EC 4.2.1.18). Catalysed by methylglutaconyl-CoA hydratase: HNE05_07930.
(8) (S)-3-Hydroxy-3-methylglutaryl-CoA => Acetoacetate. (S)-3-Hydroxy-3-methylglutaryl-CoA <=> Acetyl-CoA + Acetoacetate (R01360, EC 4.1.3.4). Catalysed by hydroxymethylglutaryl-CoA lyase: HNE05_07940.

## Further reactions
  L-Leucine <=> 4-Methyl-2-oxopentanoate. L-Leucine + H2O + NAD+ <=> 4-Methyl-2-oxopentanoate + Ammonia + NADH + H+ (R01088, EC 1.4.1.9). Catalysed by leucine dehydrogenase: HNE05_02785.
  3-Methyl-2-oxobutanoic acid + Thiamin diphosphate => 2-Methyl-1-hydroxypropyl-ThPP. 3-Methyl-2-oxobutanoic acid + Thiamin diphosphate <=> 2-Methyl-1-hydroxypropyl-ThPP + CO2 (R07599, EC 1.2.4.4). Catalysed by 2-oxoisovalerate dehydrogenase E1 component subunit alpha: HNE05_04220; 2-oxoisovalerate dehydrogenase E1 component subunit beta: HNE05_04215.
  2-Methyl-1-hydroxypropyl-ThPP + Enzyme N6-(lipoyl)lysine <=> [Dihydrolipoyllysine-residue (2-methylpropanoyl)transferase] S-(2-methylpropanoyl)dihydrolipoyllysine + Thiamin diphosphate (R07600, EC 1.2.4.4). Catalysed by 2-oxoisovalerate dehydrogenase E1 component subunit alpha: HNE05_04220; 2-oxoisovalerate dehydrogenase E1 component subunit beta: HNE05_04215.
  (S)-3-Methyl-2-oxopentanoic acid + Thiamin diphosphate => 2-Methyl-1-hydroxybutyl-ThPP. (S)-3-Methyl-2-oxopentanoic acid + Thiamin diphosphate <=> 2-Methyl-1-hydroxybutyl-ThPP + CO2 (R07603, EC 1.2.4.4). Catalysed by 2-oxoisovalerate dehydrogenase E1 component subunit alpha: HNE05_04220; 2-oxoisovalerate dehydrogenase E1 component subunit beta: HNE05_04215.
  Enzyme N6-(lipoyl)lysine + 2-Methyl-1-hydroxybutyl-ThPP => [Dihydrolipoyllysine-residue (2-methylpropanoyl)transferase] S-(2-methylbutanoyl)dihydrolipoyllysine + Thiamin diphosphate. 2-Methyl-1-hydroxybutyl-ThPP + Enzyme N6-(lipoyl)lysine <=> [Dihydrolipoyllysine-residue (2-methylpropanoyl)transferase] S-(2-methylbutanoyl)dihydrolipoyllysine + Thiamin diphosphate (R07604, EC 1.2.4.4). Catalysed by 2-oxoisovalerate dehydrogenase E1 component subunit alpha: HNE05_04220; 2-oxoisovalerate dehydrogenase E1 component subunit beta: HNE05_04215.
  [Dihydrolipoyllysine-residue (2-methylpropanoyl)transferase] S-(2-methylbutanoyl)dihydrolipoyllysine => (S)-2-Methylbutanoyl-CoA + Enzyme N6-(dihydrolipoyl)lysine. (S)-2-Methylbutanoyl-CoA + Enzyme N6-(dihydrolipoyl)lysine <=> CoA + [Dihydrolipoyllysine-residue (2-methylpropanoyl)transferase] S-(2-methylbutanoyl)dihydrolipoyllysine (R03174, EC 2.3.1.168). Catalysed by 2-oxoisovalerate dehydrogenase E2 component (dihydrolipoyl transacylase): HNE05_04210.
  (S)-2-Methylbutanoyl-CoA => 2-Methylbut-2-enoyl-CoA. (S)-2-Methylbutanoyl-CoA + Acceptor <=> 2-Methylbut-2-enoyl-CoA + Reduced acceptor (R03172, EC 1.3.8.7). Catalysed by acyl-CoA dehydrogenase: HNE05_07015, HNE05_07905.
  2-Methylbut-2-enoyl-CoA => (2S,3S)-3-Hydroxy-2-methylbutanoyl-CoA. (2S,3S)-3-Hydroxy-2-methylbutanoyl-CoA <=> 2-Methylbut-2-enoyl-CoA + H2O (R04204, EC 4.2.1.17). Catalysed by 3-hydroxyacyl-CoA dehydrogenase / enoyl-CoA hydratase / 3-hydroxybutyryl-CoA epimerase: HNE05_09605; 3-hydroxyacyl-CoA dehydrogenase / enoyl-CoA hydratase / 3-hydroxybutyryl-CoA epimerase / enoyl-CoA isomerase: fadB (HNE05_05530).
  (2S,3S)-3-Hydroxy-2-methylbutanoyl-CoA <=> 2-Methylacetoacetyl-CoA. (2S,3S)-3-Hydroxy-2-methylbutanoyl-CoA + NAD+ <=> 2-Methylacetoacetyl-CoA + NADH + H+ (R04203, EC 1.1.1.35). Catalysed by 3-hydroxyacyl-CoA dehydrogenase / enoyl-CoA hydratase / 3-hydroxybutyryl-CoA epimerase: HNE05_09605; 3-hydroxyacyl-CoA dehydrogenase / enoyl-CoA hydratase / 3-hydroxybutyryl-CoA epimerase / enoyl-CoA isomerase: fadB.
  2-Methylacetoacetyl-CoA => Propanoyl-CoA + Acetyl-CoA. Propanoyl-CoA + Acetyl-CoA <=> CoA + 2-Methylacetoacetyl-CoA (R00927, EC 2.3.1.16). Catalysed by acetyl-CoA acyltransferase: fadA (HNE05_05535), HNE05_09010.
  Acetyl-CoA <=> Acetoacetyl-CoA. 2 Acetyl-CoA <=> CoA + Acetoacetyl-CoA (R00238, EC 2.3.1.16, 2.3.1.9). Catalysed by acetyl-CoA C-acetyltransferase: HNE05_13210, HNE05_15000, HNE05_03385, HNE05_09105, HNE05_09610; acetyl-CoA acyltransferase: fadA, HNE05_09010.
  [Dihydrolipoyllysine-residue (2-methylpropanoyl)transferase] S-(2-methylpropanoyl)dihydrolipoyllysine => 2-Methylpropanoyl-CoA + Enzyme N6-(dihydrolipoyl)lysine. 2-Methylpropanoyl-CoA + Enzyme N6-(dihydrolipoyl)lysine <=> CoA + [Dihydrolipoyllysine-residue (2-methylpropanoyl)transferase] S-(2-methylpropanoyl)dihydrolipoyllysine (R02662, EC 2.3.1.168). Catalysed by 2-oxoisovalerate dehydrogenase E2 component (dihydrolipoyl transacylase): HNE05_04210.
  2-Methylpropanoyl-CoA => 2-Methylprop-2-enoyl-CoA. 2-Methylpropanoyl-CoA + Acceptor <=> 2-Methylprop-2-enoyl-CoA + Reduced acceptor (R02661, EC 1.3.8.7). Catalysed by acyl-CoA dehydrogenase: HNE05_07015, HNE05_07905.
  2-Methylprop-2-enoyl-CoA => (S)-3-Hydroxyisobutyryl-CoA. 2-Methylprop-2-enoyl-CoA + H2O <=> (S)-3-Hydroxyisobutyryl-CoA (R04224, EC 4.2.1.17). Catalysed by 3-hydroxyacyl-CoA dehydrogenase / enoyl-CoA hydratase / 3-hydroxybutyryl-CoA epimerase: HNE05_09605; 3-hydroxyacyl-CoA dehydrogenase / enoyl-CoA hydratase / 3-hydroxybutyryl-CoA epimerase / enoyl-CoA isomerase: fadB.
  3-Methylcrotonyl-CoA <=> 3-Hydroxyisovaleryl-CoA. 3-Hydroxyisovaleryl-CoA <=> 3-Methylcrotonyl-CoA + H2O (R04137, EC 4.2.1.17). Catalysed by 3-hydroxyacyl-CoA dehydrogenase / enoyl-CoA hydratase / 3-hydroxybutyryl-CoA epimerase: HNE05_09605; 3-hydroxyacyl-CoA dehydrogenase / enoyl-CoA hydratase / 3-hydroxybutyryl-CoA epimerase / enoyl-CoA isomerase: fadB.
  Acetoacetate <=> Acetoacetyl-CoA. Succinyl-CoA + Acetoacetate <=> Succinate + Acetoacetyl-CoA (R00410, EC 2.8.3.5). Catalysed by 3-oxoacid CoA-transferase subunit A: HNE05_09185; 3-oxoacid CoA-transferase subunit B: HNE05_09180.
  Acetoacetate => Acetoacetyl-CoA. ATP + Acetoacetate + CoA <=> AMP + Diphosphate + Acetoacetyl-CoA (R01357, EC 6.2.1.16). Catalysed by acetoacetyl-CoA synthetase: HNE05_07945.
  L-Valine <=> 3-Methyl-2-oxobutanoic acid. L-Valine + 2-Oxoglutarate <=> 3-Methyl-2-oxobutanoic acid + L-Glutamate (R01214, EC 2.6.1.42). Catalysed by branched-chain amino acid aminotransferase: HNE05_15420, HNE05_04815.
  L-Valine <=> 3-Methyl-2-oxobutanoic acid. L-Valine + H2O + NAD+ <=> 3-Methyl-2-oxobutanoic acid + Ammonia + NADH + H+ (R01434, EC 1.4.1.9). Catalysed by leucine dehydrogenase: HNE05_02785.
  2-Methyl-3-oxopropanoate => Propanoyl-CoA. 2-Methyl-3-oxopropanoate + CoA + NAD+ <=> Propanoyl-CoA + CO2 + NADH + H+ (R00922, EC 1.2.1.27). Catalysed by malonate-semialdehyde dehydrogenase (acetylating) / methylmalonate-semialdehyde dehydrogenase: HNE05_02285, HNE05_11145.
  L-Isoleucine <=> (S)-3-Methyl-2-oxopentanoic acid. L-Isoleucine + 2-Oxoglutarate <=> (S)-3-Methyl-2-oxopentanoic acid + L-Glutamate (R02199, EC 2.6.1.42). Catalysed by branched-chain amino acid aminotransferase: HNE05_15420, HNE05_04815.
  L-3-Aminoisobutanoate <=> (S)-Methylmalonate semialdehyde. L-Alanine + (S)-Methylmalonate semialdehyde <=> Pyruvate + L-3-Aminoisobutanoate (R04187, EC 2.6.1.18). Catalysed by beta-alanine--pyruvate transaminase: HNE05_02280.

## Compounds on the reference map, across all species
Acetyl-CoA; Thiamin diphosphate; Succinyl-CoA; Propanoyl-CoA; L-Leucine; 3-Methyl-2-oxobutanoic acid; Acetoacetate; L-Valine; 4-Methyl-2-oxopentanoate; Acetoacetyl-CoA; 2-Methyl-3-oxopropanoate; (S)-3-Hydroxy-3-methylglutaryl-CoA; L-Isoleucine; 2-Methylpropanoyl-CoA; (S)-3-Methyl-2-oxopentanoic acid; (S)-Methylmalonyl-CoA; (R)-3-Amino-2-methylpropanoate; (R)-Methylmalonyl-CoA; Methylmalonate; 3-Methylbutanoyl-CoA; 3-Methylcrotonyl-CoA; 3-Methylglutaconyl-CoA; L-3-Aminoisobutanoate; 2-Methylacetoacetyl-CoA; 2-Methylbut-2-enoyl-CoA; 2-Methylprop-2-enoyl-CoA; (2S,3S)-3-Hydroxy-2-methylbutanoyl-CoA; Branched chain fatty acid; 3-Hydroxyisovaleryl-CoA; (S)-3-Hydroxyisobutyryl-CoA; (S)-3-Hydroxyisobutyrate; (S)-Methylmalonate semialdehyde; Enzyme N6-(lipoyl)lysine; Enzyme N6-(dihydrolipoyl)lysine; 3-Methyl-1-hydroxybutyl-ThPP; [Dihydrolipoyllysine-residue (2-methylpropanoyl)transferase] S-(3-methylbutanoyl)dihydrolipoyllysine; 2-Methyl-1-hydroxypropyl-ThPP; [Dihydrolipoyllysine-residue (2-methylpropanoyl)transferase] S-(2-methylpropanoyl)dihydrolipoyllysine; 2-Methyl-1-hydroxybutyl-ThPP; [Dihydrolipoyllysine-residue (2-methylpropanoyl)transferase] S-(2-methylbutanoyl)dihydrolipoyllysine; (S)-2-Methylbutanoyl-CoA; 3-Hydroxyisovalerate

## Modules complete in this genome
  Leucine degradation, leucine => acetoacetate + acetyl-CoA (M00036)

## Related pathways
  Citrate cycle (TCA cycle); Pyrimidine metabolism; Valine, leucine and isoleucine biosynthesis; Propanoate metabolism; Terpenoid backbone biosynthesis
